MapMan bin: Secondary metabolism > terpenoids > carotenoid biosynthesis > xanthophylls > neoxanthin synthase (ABA4)
Species: Spirodela polyrhiza
Database: MapMan bin assignment (PLAZA 5.0)
Identifier: 9.1.6.2.4
Parent bin: Secondary metabolism > terpenoids > carotenoid biosynthesis > xanthophylls

Genes assigned to this bin (1):
- Spipo0G0138200
